Pathway: GnRH signaling pathway - Molothrus aeneus (bronzed cowbird)
KEGG pathway maen04912
Organism: Molothrus aeneus (bronzed cowbird) (Eukaryotes > Animals > Birds > Passeriformes)
Genes are placed on KEGG's reference pathway by orthology. The organism may not use every step.
Only part of this genome's gene assignments is listed here.
Class: Organismal Systems > Endocrine system

[Interactions and regulation (reference wiring, genes placed by orthology)]
* 136562224 [GNRHR] activates GNAS and GNA11/136569309 [GNAQ].
* GNAS activates ADCY1 group (ADCY1, ADCY2, ADCY3, ADCY5, ADCY6, ADCY7, ADCY8, ADCY9).
* ADCY1 group is linked to PRKACB via 3',5'-Cyclic AMP.
* PRKACB activates ATF4 by phosphorylation.
* GNA11/136569309 [GNAQ] activates PLCB4/PLCB1/PLCB2.
* PLCB4/PLCB1/PLCB2 is linked to ITPR1/ITPR2 via D-myo-Inositol 1,4,5-trisphosphate.
* PLCB4/PLCB1/PLCB2 is linked to PRKCA/PRKCB/PRKCD via Diacylglycerol.
* ITPR1/ITPR2 is linked to CALM2 group (CALM2, CALM1, CALML4, 136557332 [CALM]) via Calcium cation.
* CALM2 group activates CAMK2D group (CAMK2D, CAMK2G, CAMK2A, CAMK2B).
* PRKCA/PRKCB/PRKCD acts indirectly on MAP3K2 group (MAP3K2, MAP3K3, MAP3K4, 136560353 [MAP3K3]), 136557477 [PLA2G4], PLD1 and SRC.
* PRKCA/PRKCB/PRKCD activates RAF1 by phosphorylation.
* MAP3K2 group activates MAP2K3 by phosphorylation.
* MAP2K3 activates MAPK11 group (MAPK11, MAPK12, MAPK13, MAPK14) by phosphorylation.
* SRC acts indirectly on CDC42.
* SRC activates EGFR by phosphorylation.
* SRC indirectly activates KRAS/NRAS.
* EGFR activates GRB2.
* GRB2 activates SOS1/SOS2.
* SOS1/SOS2 activates KRAS/NRAS.
* KRAS/NRAS activates RAF1.
* RAF1 activates MAP2K1/MAP2K2 by phosphorylation.
* MAP2K1/MAP2K2 activates MAPK1 by phosphorylation.
* MAP2K4/MAP2K7 activates MAPK10/MAPK8/MAPK9 by phosphorylation.
* MAPK10/MAPK8/MAPK9 activates JUN by phosphorylation.

[Genes]
* PLD1 (136560496): phospholipase D1/2 [K01115; EC 3.1.4.4]
* MMP2 (136561180): matrix metalloproteinase-2 (gelatinase A) [K01398; EC 3.4.24.24]
* CALM2 (136554510): calmodulin [K02183]
* 136557332: calmodulin [K02183]
* CALM1 (136558094): calmodulin [K02183]
* CALML4 (136562359): calmodulin [K02183]
* PRKCA (136566632): classical protein kinase C alpha type [K02677; EC 2.7.11.13]
* SOS1 (136554445): son of sevenless [K03099]
* SOS2 (136557868): son of sevenless [K03099]
* 136562224: gonadotropin-releasing hormone II receptor-like isoform X1 [K04280]
* PRKACB (136560339): protein kinase A [K04345; EC 2.7.11.11]
* EGFR (136571707): epidermal growth factor receptor [K04361; EC 2.7.10.1]
* GRB2 (136566440): growth factor receptor-bound protein 2 [K04364]
* RAF1 (136561708): RAF proto-oncogene serine/threonine-protein kinase [K04366; EC 2.7.11.1]
* MAP2K1 (136561931): mitogen-activated protein kinase kinase 1 [K04368; EC 2.7.12.2]
* MAP2K2 (136566876): mitogen-activated protein kinase kinase 2 [K04369; EC 2.7.12.2]
* MAPK1 (136564195): mitogen-activated protein kinase 1/3 [K04371; EC 2.7.11.24]
* ATF4 (136556987): cyclic AMP-dependent transcription factor ATF-4 [K04374]
* CDC42 (136565490): cell division control protein 42 [K04393]
* MAP3K2 (136558652): mitogen-activated protein kinase kinase kinase 2 [K04420; EC 2.7.11.25]
* 136560353: mitogen-activated protein kinase kinase kinase 3 [K04421; EC 2.7.11.25]
* MAP3K3 (136567314): mitogen-activated protein kinase kinase kinase 3 [K04421; EC 2.7.11.25]
* MAP3K4 (136554601): mitogen-activated protein kinase kinase kinase 4 [K04428; EC 2.7.11.25]
* MAP2K4 (136566428): mitogen-activated protein kinase kinase 4 [K04430; EC 2.7.12.2]
* MAP2K7 (136569940): mitogen-activated protein kinase kinase 7 [K04431; EC 2.7.12.2]
* MAP2K3 (136563579): mitogen-activated protein kinase kinase 3 [K04432; EC 2.7.12.2]
* MAPK10 (136555388): mitogen-activated protein kinase 8/9/10 (c-Jun N-terminal kinase) [K04440; EC 2.7.11.24]
* MAPK8 (136559758): mitogen-activated protein kinase 8/9/10 (c-Jun N-terminal kinase) [K04440; EC 2.7.11.24]
* MAPK9 (136563238): mitogen-activated protein kinase 8/9/10 (c-Jun N-terminal kinase) [K04440; EC 2.7.11.24]
* MAPK11 (136557093): p38 MAP kinase [K04441; EC 2.7.11.24]
* MAPK12 (136557094): p38 MAP kinase [K04441; EC 2.7.11.24]
* MAPK13 (136566320): p38 MAP kinase [K04441; EC 2.7.11.24]
* MAPK14 (136566321): p38 MAP kinase [K04441; EC 2.7.11.24]
* JUN (136559918): transcription factor AP-1 [K04448]
* CAMK2D (136556288): calcium/calmodulin-dependent protein kinase (CaM kinase) II [K04515; EC 2.7.11.17]
* CAMK2G (136559760): calcium/calmodulin-dependent protein kinase (CaM kinase) II [K04515; EC 2.7.11.17]
* CAMK2A (136563176): calcium/calmodulin-dependent protein kinase (CaM kinase) II [K04515; EC 2.7.11.17]
* CAMK2B (136567609): calcium/calmodulin-dependent protein kinase (CaM kinase) II [K04515; EC 2.7.11.17]
* GNAS (136564070): guanine nucleotide-binding protein G(s) subunit alpha [K04632]
* 136569309: guanine nucleotide-binding protein G(q) subunit alpha [K04634]
* GNA11 (136567082): guanine nucleotide-binding protein subunit alpha-11 [K04635]
* CACNA1C (136557246): voltage-dependent calcium channel L type alpha-1C [K04850]
* CACNA1D (136561825): voltage-dependent calcium channel L type alpha-1D [K04851]
* CACNA1S (136566324): voltage-dependent calcium channel L type alpha-1S [K04857]
* ITPR1 (136561783): inositol 1,4,5-triphosphate receptor type 1 [K04958]
* ITPR2 (136556372): inositol 1,4,5-triphosphate receptor type 2 [K04959]
* SRC (136563775): tyrosine-protein kinase Src [K05704; EC 2.7.10.2]
* PLCB4 (136554198): phosphatidylinositol phospholipase C, beta [K05858; EC 3.1.4.11]
* PLCB1 (136554199): phosphatidylinositol phospholipase C, beta [K05858; EC 3.1.4.11]
* PLCB2 (136557681): phosphatidylinositol phospholipase C, beta [K05858; EC 3.1.4.11]
* PRKCD (136561509): novel protein kinase C delta type [K06068; EC 2.7.11.13]
* KRAS (136557374): GTPase KRas [K07827]
* NRAS (136566367): GTPase NRas [K07828]
* ADCY1 (136553366): adenylate cyclase 1 [K08041; EC 4.6.1.1]
* ADCY2 (136562889): adenylate cyclase 2 [K08042; EC 4.6.1.1]
* ADCY3 (136555092): adenylate cyclase 3 [K08043; EC 4.6.1.1]
* ADCY5 (136559049): adenylate cyclase 5 [K08045; EC 4.6.1.1]
* ADCY6 (136567951): adenylate cyclase 6 [K08046; EC 4.6.1.1]
* ADCY7 (136561173): adenylate cyclase 7 [K08047; EC 4.6.1.1]
* ADCY8 (136567037): adenylate cyclase 8 [K08048; EC 4.6.1.1]
* ADCY9 (136563264): adenylate cyclase 9 [K08049; EC 4.6.1.1]
* 136557477: cytosolic phospholipase A2 epsilon-like [K16342; EC 3.1.1.4]
* PRKCB (136563464): classical protein kinase C beta type [K19662; EC 2.7.11.13]
